Organism: Arsenicicoccus cauae. Proteins placed by automatic annotation (unreviewed entries).

Other members. Genes: GGG17_04750 (A0A6I3IMU3)

Pathway: UDP-alpha-D-xylose biosynthesis (nucleotide-sugar biosynthesis) in Arsenicicoccus cauae.
